A KEGG organism pathway
Organism: Marinitoga piezophila (Prokaryotes > Bacteria > Thermotogota > Marinitoga)
The steps and any description are KEGG's general ones. This genome's genes are matched to them by orthology.

Reactions:
  Acetyl-CoA <=> Acetoacetyl-CoA. 2 Acetyl-CoA <=> CoA + Acetoacetyl-CoA (R00238, EC 2.3.1.9). Catalysed by acetyl-CoA C-acetyltransferase: Marpi_0485.
  Acetoacetyl-CoA <=> Acetoacetate. Acetoacetyl-CoA + Acetate <=> Acetoacetate + Acetyl-CoA (R01359, EC 2.8.3.8). Catalysed by acetate CoA/acetoacetate CoA-transferase alpha subunit: Marpi_0473; acetate CoA/acetoacetate CoA-transferase beta subunit: Marpi_0474.
  Pyruvate => Acetyl-CoA. 2 Reduced ferredoxin + Acetyl-CoA + CO2 + 2 H+ <=> 2 Oxidized ferredoxin + Pyruvate + CoA (R01196, EC 1.2.7.1, 1.2.7.11). Catalysed by pyruvate ferredoxin oxidoreductase alpha subunit: Marpi_1566; pyruvate ferredoxin oxidoreductase beta subunit: Marpi_1567; pyruvate ferredoxin oxidoreductase delta subunit: Marpi_1565; pyruvate ferredoxin oxidoreductase gamma subunit: Marpi_1564; 2-oxoglutarate/2-oxoacid ferredoxin oxidoreductase subunit alpha: Marpi_0156, Marpi_1697; 2-oxoglutarate/2-oxoacid ferredoxin oxidoreductase subunit beta: Marpi_0157, Marpi_1577.
  Butanoyl-CoA <=> Butanoylphosphate. Butanoyl-CoA + Orthophosphate <=> CoA + Butanoylphosphate (R01174, EC 2.3.1.19). Catalysed by phosphate butyryltransferase: Marpi_1393, Marpi_0152.
  Butanoyl-CoA <=> Butanoic acid. Butanoyl-CoA + Acetate <=> Butanoic acid + Acetyl-CoA (R01179, EC 2.8.3.8). Catalysed by acetate CoA/acetoacetate CoA-transferase alpha subunit: Marpi_0473; acetate CoA/acetoacetate CoA-transferase beta subunit: Marpi_0474.
  Butanoic acid <=> Butanoylphosphate. ATP + Butanoic acid <=> ADP + Butanoylphosphate (R01688, EC 2.7.2.7). Catalysed by butyrate kinase: Marpi_0151, Marpi_0153.
  (S)-3-Hydroxybutanoyl-CoA <=> Acetoacetyl-CoA. (S)-3-Hydroxybutanoyl-CoA + NAD+ <=> Acetoacetyl-CoA + NADH + H+ (R01975, EC 1.1.1.35). Catalysed by 3-hydroxyacyl-CoA dehydrogenase: Marpi_0526.
  (R)-3-Hydroxybutanoyl-CoA <=> Crotonoyl-CoA. (R)-3-Hydroxybutanoyl-CoA <=> Crotonoyl-CoA + H2O (R03027, EC 4.2.1.55). Catalysed by 3-hydroxybutyryl-CoA dehydratase: Marpi_0479.
  Glutaconyl-1-CoA => Crotonoyl-CoA. Glutaconyl-1-CoA <=> Crotonoyl-CoA + CO2 (R03028, EC 1.3.8.6, 7.2.4.5). Catalysed by carboxybiotin decarboxylase: Marpi_1695; glutaconyl-CoA/methylmalonyl-CoA decarboxylase subunit gamma: Marpi_1862; glutaconyl-CoA/methylmalonyl-CoA decarboxylase subunit delta: Marpi_1861.

Name of this pathway: Butanoate metabolism - Marinitoga piezophila
KEGG pathway mpz00650
Class: Metabolism > Carbohydrate metabolism
